EMBL GEMs Actinoplanes globisporus DSM 43857: Aromatic Compound degradation
Organism: Actinoplanes globisporus DSM 43857
12 reactions and 8 genes.
The model file names no subsystems; reactions are grouped by the subsystem or pathway that their identifiers have in BiGG, VMH, KEGG or MetaCyc, so a group may be only a fragment of its pathway.

1. Benzyl alcohol dehydrogenase, EC 1.1.1.90
   NAD+ + Benzyl alcohol <-> H+ + NADH + Benzaldehyde  (cytosol)
   Genes: WP_040431306.1 or WP_084699144.1

2. Benzaldehyde dehydrogenase, EC 1.2.1.29
   H2O + NAD+ + Benzaldehyde -> 2 H+ + NADH + Benzoate  (cytosol)
   Genes: WP_020513983.1 or WP_020513990.1

3. Benzoate CoA ligase, EC 6.2.1.25
   ATP + CoA + 4 H+ + Benzoate -> AMP + Diphosphate + Benzoyl-CoA  (cytosol)
   Genes: WP_020518181.1

4. Succinyl:benzoate CoA transferase
   4 H+ + Succinyl-CoA + Benzoate <-> Succinate + Benzoyl-CoA  (cytosol)
   Genes: WP_020517804.1

5. Benzylsuccinate CoA-transferase, EC 2.8.3.15
   Succinyl-CoA + Benzylsuccinate <-> Succinate + Benzylsuccinyl-CoA  (cytosol)

6. Succinyl:4-hydroxybenzoate CoA transferase
   4-Hydroxybenzoate + Succinyl-CoA <-> Succinate + 4 hydroxybenoyl CoA  (cytosol)
   Genes: WP_020517804.1

7. Benzylsuccinyl-CoA dehydrogenase
   FADH2 + E-Phenylitaconyl-CoA -> FAD + Benzylsuccinyl-CoA  (cytosol)
   Genes: WP_020512776.1

8. Benzylsuccinate synthase, EC 4.1.99.11
   Fumarate + Toluene <-> Benzylsuccinate  (cytosol)

9. Phenylitaconyl-CoA hydratase, EC 4.2.1.-
   H2O + E-Phenylitaconyl-CoA <-> (Hydroxymethylphenyl)succinyl-CoA  (cytosol)
   Genes: WP_020509324.1

10. 2-[hydroxy(phenyl)methyl]-succinyl-CoA dehydrogenase
   NAD+ + (Hydroxymethylphenyl)succinyl-CoA <-> H+ + NADH + O-Succinylbenzoyl-CoA  (cytosol)

11. VNDH 2, EC 1.2.1.64
   H2O + NAD+ + 4-Hydroxybenzaldehyde -> 4-Hydroxybenzoate + 2 H+ + NADH  (cytosol)
   Genes: WP_020513983.1

12. 4-hydroxybenzoate--coenzyme A ligase, EC 6.2.1.27
   4-Hydroxybenzoate + ATP + CoA -> AMP + Diphosphate + 4 hydroxybenoyl CoA  (cytosol)
   Genes: WP_020518181.1

Genes: WP_020518181.1, WP_040431306.1, WP_084699144.1, WP_020513983.1, WP_020513990.1, WP_020512776.1, WP_020509324.1, WP_020517804.1